Pathway: Quorum sensing - Amylolactobacillus amylophilus
KEGG pathway lah02024
Organism: Amylolactobacillus amylophilus (Prokaryotes > Bacteria > Bacilli > Amylolactobacillus)
Projected from a reference pathway through KEGG orthologs, so not all of it need apply to this organism.
Class: Cellular Processes > Cellular community - prokaryotes

Quorum sensing (QS) is a regulatory system that allows bacteria to share information about cell density and adjust gene expression accordingly. All QS bacteria produce and release chemical signal molecules called autoinducers (AIs) that increase in concentration as a function of cell density. The most commonly studied AIs belong to one of the following three categories: acylated homoserine lactones, also referred to as AI-1, used by Gram-negative bacteria; peptide signals, used by Gram-positive bacteria; and AI-2, used by both Gram-negative and Gram-positive bacteria. QS can be divided into at least 4 steps: production of AIs by the bacterial cell; release of AIs, either actively or passively, into the surrounding environment; recognition of AIs by specific receptors; and leading to changes in gene regulation once they exceed a threshold concentration. The processes controlled by QS include virulence, competence, conjugation, antibiotic production, motility, sporulation, and biofilm formation.

Interactions and regulation (reference wiring, genes placed by orthology):
* Key: -> activation, -| inhibition, => induced expression, =| repressed expression, --- binding, -+- dissociation, ..> indirect effect, -/- lost interaction, ... state change.
* LA20533_03095 [lacD] -| LA20533_03415 [ropB]

Genes:
* LA20533_04515: peptide ABC transporter substrate-binding protein [K15580]
* LA20533_04240: peptide ABC transporter substrate-binding protein [K15580]
* LA20533_02645: peptide-binding protein [K15580]
* LA20533_04235: peptide ABC transporter permease [K15581]
* LA20533_02640: peptide ABC transporter permease [K15581]
* LA20533_04230: peptide ABC transporter permease [K15582]
* LA20533_02635: peptide ABC transporter permease [K15582]
* LA20533_04225: peptide ABC transporter ATP-binding protein [K15583]
* LA20533_02630: oligopeptide transport ATP-binding protein AmiE [K15583]
* LA20533_04220: ABC transporter ATP-binding protein [K10823]
* LA20533_02625: peptide ABC transporter ATP-binding protein [K10823]
* LA20533_00620: oligopeptide ABC transporter substrate-binding protein [K02035]
* LA20533_00630: hypothetical protein [K02031]
* LA20533_03415: hypothetical protein [K20375]
* LA20533_03095: tagatose-bisphosphate aldolase [K01635; EC 4.1.2.40]
* LA20533_04155: OxaA precursor [K03217]
* LA20533_00915: insertase [K03217]
* LA20533_01890: preprotein translocase subunit SecE [K03073]
* LA20533_06810: preprotein translocase subunit SecG [K03075]
* LA20533_02365: preprotein translocase subunit SecY [K03076]
* LA20533_01685: preprotein translocase subunit YajC [K03210]
* LA20533_06625: preprotein translocase subunit SecA [K03070; EC 7.4.2.8]
* LA20533_00605: signal recognition particle-docking protein FtsY [K03110]
* LA20533_00590: signal recognition particle protein [K03106; EC 3.6.5.4]
